Organism: Avicennia marina
Source: MapMan bin assignment (PLAZA 5.0)

Genes assigned to this bin (1):
- MSTRG.11396

MapMan bin: Amino acid metabolism > degradation > proline > delta-1-pyrroline-5-carboxylate dehydrogenase
Identifier: 4.2.3.2
Parent bin: Amino acid metabolism > degradation > proline
